Organism: Pedobacter heparinus DSM 2366, genome GCF_000023825.1 (Bacteroidota); 9 of 10 orthologous groups of one pathway present.

- PyrB, Asparta (COG0540; Hte carbamoyltransferase, catalytic subunit): PHEP_RS05875 (WP_012781335.1, 310 aa)
- AllB, Dihydroorotase (COG0044; EC 3.5.2.3): PHEP_RS15845 (WP_015808989.1, 419 aa), PHEP_RS16065 (WP_015809033.1, 444 aa)
  (S)-dihydroorotate + H2O = N-carbamoyl-L-aspartate + H(+)
- PyrD, Dihydroorotate dehydrogenase (COG0167; EC 1.3.5.2): PHEP_RS06325 (WP_012781426.1, 344 aa)
  (S)-dihydroorotate + a quinone = orotate + a quinol
- PyrE, Orotate phosphoribosyltransferase (COG0461; EC 2.4.2.10): PHEP_RS07315 (WP_012781621.1, 221 aa)
  orotidine 5'-phosphate + diphosphate = orotate + 5-phospho-alpha-D-ribose 1-diphosphate
- PyrF, Orotidine-5'-phosphate decarboxylase (COG0284; EC 4.1.1.23): PHEP_RS15255 (WP_015808875.1, 276 aa)
  orotidine 5'-phosphate + H(+) = UMP + CO2
- Adk, Adenylate kinase (COG0563; EC 2.7.4.3): PHEP_RS16820 (WP_015809184.1, 189 aa)
  AMP + ATP = 2 ADP
- PyrH, Uridylate kinase (COG0528; EC 2.7.4.22): PHEP_RS00575 (WP_012780294.1, 235 aa)
  UMP + ATP = UDP + ADP
- Ndk, Nucleoside diphosphate kinase (COG0105; EC 2.7.4.6): PHEP_RS02695 (WP_012780715.1, 139 aa)
  (1) a ribonucleoside 5'-diphosphate + ATP = a ribonucleoside 5'-triphosphate + ADP. (2) a 2'-deoxyribonucleoside 5'-diphosphate + ATP = a 2'-deoxyribonucleoside 5'-triphosphate + ADP
- PyrG, CTP synthase (UTP-ammonia lyase) (COG0504; EC 6.3.4.2): PHEP_RS12820 (WP_015808401.1, 538 aa)
  UTP + L-glutamine + ATP + H2O = CTP + L-glutamate + ADP + phosphate + 2 H(+)
Not found in this genome: PyrC (COG0418)

Pathway or system: Pyrimidine biosynthesis.
